GMP biosynthesis in Chryseobacterium takakiae

Class: Purine metabolism. Proteins placed by automatic annotation (unreviewed entries).

Sub-pathway: GMP from XMP (L-Gln route)
Step 1 of 1: GMP synthase (glutamine-hydrolyzing) (EC 6.3.5.2). Genes: guaA (SAMN05444408_106189, A0A1M4XQK7)
  XMP + L-glutamine + ATP + H2O = GMP + L-glutamate + AMP + diphosphate + 2 H(+) [RHEA:11680]
